One subsystem of EMBL GEMs Mycoplasma flocculare ATCC 27399 Ms42, a genome-scale metabolic model of Mycoplasma flocculare ATCC 27399 Ms42: 59 reactions and 3 genes.
The model file names no subsystems; reactions are grouped by the subsystem or pathway that their identifiers have in BiGG, VMH, KEGG or MetaCyc, so a group may be only a fragment of its pathway.

1. 2-acyl-glycerophospho-glycerol acyltransferase (n-C14:1)
   2-Acyl-sn-glycero-3-phosphoglycerol (n-C14:1) + ATP + Tetradecenoate (n-C14:1) -> AMP + Phosphatidylglycerol (ditetradec-7-enoyl, n-C14:1) + Diphosphate  (cytosol)

2. Diacylglycerol kinase (n-C14:1)
   1,2-Diacyl-sn-glycerol (ditetradec-7-enoyl, n-C14:1) + ATP -> ADP + H+ + 1,2-ditetradec-7-enoyl-sn-glycerol 3-phosphate  (cytosol)

3. Lysophospholipase L2 (2-acylglycerophosphoglycerol, n-C12:0)
   2-Acyl-sn-glycero-3-phosphoglycerol (n-C12:0) + H2O -> Dodecanoate (n-C12:0) + Glycerophosphoglycerol + H+  (cytosol)

4. 2-acyl-glycerophospho-ethanolamine acyltransferase (n-C12:0)
   2-Acyl-sn-glycero-3-phosphoethanolamine (n-C12:0) + ATP + Dodecanoate (n-C12:0) -> AMP + Phosphatidylethanolamine (didodecanoyl, n-C12:0) + Diphosphate  (cytosol)

5. Glycerophosphodiester phosphodiesterase (Glycerophosphoglycerol), EC 3.1.4.46
   Glycerophosphoglycerol + H2O -> Glycerol + Glycerol 3-phosphate + H+  (cytosol)

6. Glycerol-3-phosphate acyltransferase (C12:0), EC 2.3.1.15
   Dodecanoyl-ACP (n-C12:0ACP) + Glycerol 3-phosphate -> 1-dodecanoyl-sn-glycerol 3-phosphate + Acyl carrier protein  (cytosol)

7. 1-tetradecanoyl-sn-glycerol 3-phosphate O-acyltransferase (n-C12:0), EC 2.3.1.51
   1-dodecanoyl-sn-glycerol 3-phosphate + Dodecanoyl-ACP (n-C12:0ACP) -> Acyl carrier protein + 1,2-didodecanoyl-sn-glycerol 3-phosphate  (cytosol)
   Genes: WP_002557967.1

8. CDP-diacylglycerol synthetase (n-C12:0), EC 2.7.7.41
   CTP + H+ + 1,2-didodecanoyl-sn-glycerol 3-phosphate -> CDP-1,2-didodecanoylglycerol + Diphosphate  (cytosol)
   Genes: WP_039387473.1

9. Phosphatidylglycerol synthase (n-C12:0), EC 2.7.8.5
   CDP-1,2-didodecanoylglycerol + Glycerol 3-phosphate -> CMP + H+ + Phosphatidylglycerophosphate (didodecanoyl, n-C12:0)  (cytosol)
   Genes: WP_002557750.1

10. Phosphatidylglycerol phosphate phosphatase (n-C14:0), EC 3.1.3.27
   H2O + Phosphatidylglycerophosphate (didodecanoyl, n-C12:0) -> Phosphatidylglycerol (didodecanoyl, n-C12:0) + Phosphate  (cytosol)

11. Glycerol-3-phosphate acyltransferase (C14:0), EC 2.3.1.15
   Glycerol 3-phosphate + Myristoyl-ACP (n-C14:0ACP) -> 1-tetradecanoyl-sn-glycerol 3-phosphate + Acyl carrier protein  (cytosol)

12. 1-tetradecanoyl-sn-glycerol 3-phosphate O-acyltransferase (n-C14:0), EC 2.3.1.51
   1-tetradecanoyl-sn-glycerol 3-phosphate + Myristoyl-ACP (n-C14:0ACP) -> Acyl carrier protein + 1,2-ditetradecanoyl-sn-glycerol 3-phosphate  (cytosol)
   Genes: WP_002557967.1

13. CDP-diacylglycerol synthetase (n-C14:0), EC 2.7.7.41
   CTP + H+ + 1,2-ditetradecanoyl-sn-glycerol 3-phosphate -> CDP-1,2-ditetradecanoylglycerol + Diphosphate  (cytosol)
   Genes: WP_039387473.1

14. Phosphatidylglycerol synthase (n-C14:0)
   CDP-1,2-ditetradecanoylglycerol + Glycerol 3-phosphate -> CMP + H+ + Phosphatidylglycerophosphate (ditetradecanoyl, n-C14:0)  (cytosol)
   Genes: WP_002557750.1

15. Phosphatidylglycerol phosphate phosphatase (n-C14:0)
   H2O + Phosphatidylglycerophosphate (ditetradecanoyl, n-C14:0) -> Phosphatidylglycerol (ditetradecanoyl, n-C14:0) + Phosphate  (cytosol)

16. Glycerol-3-phosphate acyltransferase (C16:0), EC 2.3.1.15
   Glycerol 3-phosphate + Palmitoyl-ACP (n-C16:0ACP) -> 1-hexadecanoyl-sn-glycerol 3-phosphate + Acyl carrier protein  (cytosol)

17. 1-hexadecanoyl-sn-glycerol 3-phosphate O-acyltransferase (n-C16:0), EC 2.3.1.51
   1-hexadecanoyl-sn-glycerol 3-phosphate + Palmitoyl-ACP (n-C16:0ACP) -> Acyl carrier protein + 1,2-dihexadecanoyl-sn-glycerol 3-phosphate  (cytosol)
   Genes: WP_002557967.1

18. CDP-diacylglycerol synthetase (n-C16:0), EC 2.7.7.41
   CTP + H+ + 1,2-dihexadecanoyl-sn-glycerol 3-phosphate -> CDP-1,2-dihexadecanoylglycerol + Diphosphate  (cytosol)
   Genes: WP_039387473.1

19. Phosphatidylglycerol synthase (n-C16:0), EC 2.7.8.5
   CDP-1,2-dihexadecanoylglycerol + Glycerol 3-phosphate -> CMP + H+ + Phosphatidylglycerophosphate (dihexadecanoyl, n-C16:0)  (cytosol)
   Genes: WP_002557750.1

20. Phosphatidylglycerol phosphate phosphatase (n-C16:0), EC 3.1.3.27
   H2O + Phosphatidylglycerophosphate (dihexadecanoyl, n-C16:0) -> Phosphatidylglycerol (dihexadecanoyl, n-C16:0) + Phosphate  (cytosol)

21. Glycerol-3-phosphate acyltransferase (C16:1), EC 2.3.1.15
   Glycerol 3-phosphate + Cis-hexadec-9-enoyl-[acyl-carrier protein] (n-C16:1) -> 1-hexadec-9-enoyl-sn-glycerol 3-phosphate + Acyl carrier protein  (cytosol)

22. 1-hexadec-7-enoyl-sn-glycerol 3-phosphate O-acyltransferase (n-C16:1), EC 2.3.1.51
   1-hexadec-9-enoyl-sn-glycerol 3-phosphate + Cis-hexadec-9-enoyl-[acyl-carrier protein] (n-C16:1) -> Acyl carrier protein + 1,2-dihexadec-9-enoyl-sn-glycerol 3-phosphate  (cytosol)
   Genes: WP_002557967.1

23. CDP-diacylglycerol synthetase (n-C16:1), EC 2.7.7.41
   CTP + H+ + 1,2-dihexadec-9-enoyl-sn-glycerol 3-phosphate -> CDP-1,2-dihexadec-9-enoylglycerol + Diphosphate  (cytosol)
   Genes: WP_039387473.1

24. Phosphatidylglycerol synthase (n-C16:1), EC 2.7.8.5
   CDP-1,2-dihexadec-9-enoylglycerol + Glycerol 3-phosphate -> CMP + H+ + Phosphatidylglycerophosphate (dihexadec-9-enoyl, n-C16:1)  (cytosol)
   Genes: WP_002557750.1

25. Phosphatidylglycerol phosphate phosphatase (n-C16:1), EC 3.1.3.27
   H2O + Phosphatidylglycerophosphate (dihexadec-9-enoyl, n-C16:1) -> Phosphatidylglycerol (dihexadec-9-enoyl, n-C16:1) + Phosphate  (cytosol)

26. Glycerol-3-phosphate acyltransferase (C18:0), EC 2.3.1.15
   Glycerol 3-phosphate + Octadecanoyl-ACP (n-C18:0ACP) -> 1-octadecanoyl-sn-glycerol 3-phosphate + Acyl carrier protein  (cytosol)

27. 1-octadecanoyl-sn-glycerol 3-phosphate O-acyltransferase (n-C18:0), EC 2.3.1.51
   1-octadecanoyl-sn-glycerol 3-phosphate + Octadecanoyl-ACP (n-C18:0ACP) -> Acyl carrier protein + 1,2-dioctadecanoyl-sn-glycerol 3-phosphate  (cytosol)
   Genes: WP_002557967.1

28. CDP-diacylglycerol synthetase (n-C18:0), EC 2.7.7.41
   CTP + H+ + 1,2-dioctadecanoyl-sn-glycerol 3-phosphate -> CDP-1,2-dioctadecanoylglycerol + Diphosphate  (cytosol)
   Genes: WP_039387473.1

29. Phosphatidylglycerol synthase (n-C18:0), EC 2.7.8.5
   CDP-1,2-dioctadecanoylglycerol + Glycerol 3-phosphate -> CMP + H+ + Phosphatidylglycerophosphate (dioctadecanoyl, n-C18:0)  (cytosol)
   Genes: WP_002557750.1

30. Phosphatidylglycerol phosphate phosphatase (n-C18:0), EC 3.1.3.27
   H2O + Phosphatidylglycerophosphate (dioctadecanoyl, n-C18:0) -> Phosphatidylglycerol (dioctadecanoyl, n-C18:0) + Phosphate  (cytosol)

31. Glycerol-3-phosphate acyltransferase (C18:1), EC 2.3.1.15
   Glycerol 3-phosphate + Cis-octadec-11-enoyl-[acyl-carrier protein] (n-C18:1) -> 1-octadec-11-enoyl-sn-glycerol 3-phosphate + Acyl carrier protein  (cytosol)

32. 1-octadec-7-enoyl-sn-glycerol 3-phosphate O-acyltransferase (n-C18:1), EC 2.3.1.51
   1-octadec-11-enoyl-sn-glycerol 3-phosphate + Cis-octadec-11-enoyl-[acyl-carrier protein] (n-C18:1) -> Acyl carrier protein + 1,2-dioctadec-11-enoyl-sn-glycerol 3-phosphate  (cytosol)
   Genes: WP_002557967.1

33. CDP-diacylglycerol synthetase (n-C18:1), EC 2.7.7.41
   CTP + H+ + 1,2-dioctadec-11-enoyl-sn-glycerol 3-phosphate -> CDP-1,2-dioctadec-11-enoylglycerol + Diphosphate  (cytosol)
   Genes: WP_039387473.1

34. Phosphatidylglycerol synthase (n-C18:1), EC 2.7.8.5
   CDP-1,2-dioctadec-11-enoylglycerol + Glycerol 3-phosphate -> CMP + H+ + Phosphatidylglycerophosphate (dioctadec-11-enoyl, n-C18:1)  (cytosol)
   Genes: WP_002557750.1

35. Phosphatidylglycerol phosphate phosphatase (n-C18:1), EC 3.1.3.27
   H2O + Phosphatidylglycerophosphate (dioctadec-11-enoyl, n-C18:1) -> Phosphatidylglycerol (dioctadec-11-enoyl, n-C18:1) + Phosphate  (cytosol)

36. Lysophospholipase L2 (2-acylglycerophosphoglycerol, n-C14:0)
   2-Acyl-sn-glycero-3-phosphoglycerol (n-C14:0) + H2O -> Glycerophosphoglycerol + H+ + Tetradecanoate (n-C14:0)  (cytosol)

37. 2-acyl-glycerophospho-ethanolamine acyltransferase (n-C14:0)
   2-Acyl-sn-glycero-3-phosphoethanolamine (n-C14:0) + ATP + Tetradecanoate (n-C14:0) -> AMP + Phosphatidylethanolamine (ditetradecanoyl, n-C14:0) + Diphosphate  (cytosol)

38. Lysophospholipase L2 (2-acylglycerophosphoglycerol, n-C16:0)
   2-Acyl-sn-glycero-3-phosphoglycerol (n-C16:0) + H2O -> Glycerophosphoglycerol + H+ + Hexadecanoate (n-C16:0)  (cytosol)

39. 2-acyl-glycerophospho-ethanolamine acyltransferase (n-C16:0), EC 2.3.1.40
   2-Acyl-sn-glycero-3-phosphoethanolamine (n-C16:0) + ATP + Hexadecanoate (n-C16:0) -> AMP + Phosphatidylethanolamine (dihexadecanoyl, n-C16:0) + Diphosphate  (cytosol)

40. Lysophospholipase L2 (2-acylglycerophosphoglycerol, n-C16:1)
   2-Acyl-sn-glycero-3-phosphoglycerol (n-C16:1) + H2O -> Glycerophosphoglycerol + H+ + Hexadecenoate (n-C16:1)  (cytosol)

41. 2-acyl-glycerophospho-ethanolamine acyltransferase (n-C16:1)
   2-Acyl-sn-glycero-3-phosphoethanolamine (n-C16:1) + ATP + Hexadecenoate (n-C16:1) -> AMP + Phosphatidylethanolamine (dihexadec-9enoyl, n-C16:1) + Diphosphate  (cytosol)

42. Lysophospholipase L2 (2-acylglycerophosphoglycerol, n-C18:0)
   2-Acyl-sn-glycero-3-phosphoglycerol (n-C18:0) + H2O -> Glycerophosphoglycerol + H+ + Octadecanoate (n-C18:0)  (cytosol)

43. 2-acyl-glycerophospho-ethanolamine acyltransferase (n-C18:0), EC 2.3.1.40
   2-Acyl-sn-glycero-3-phosphoethanolamine (n-C18:0) + ATP + Octadecanoate (n-C18:0) -> AMP + Phosphatidylethanolamine (dioctadecanoyl, n-C18:0) + Diphosphate  (cytosol)

44. Lysophospholipase L2 (2-acylglycerophosphoglycerol, n-C18:1)
   2-Acyl-sn-glycero-3-phosphoglycerol (n-C18:1) + H2O -> Glycerophosphoglycerol + H+ + Octadecenoate (n-C18:1)  (cytosol)

45. 2-acyl-glycerophospho-ethanolamine acyltransferase (n-C18:1)
   2-Acyl-sn-glycero-3-phosphoethanolamine (n-C18:1) + ATP + Octadecenoate (n-C18:1) -> AMP + Phosphatidylethanolamine (dioctadec-11-enoyl, n-C18:1) + Diphosphate  (cytosol)

46. Phosphatidate phosphatase (periplasmic, n-C14:1)
   H2O + 1,2-ditetradec-7-enoyl-sn-glycerol 3-phosphate -> 1,2-Diacyl-sn-glycerol (ditetradec-7-enoyl, n-C14:1) + Phosphate  (periplasm)

47. Phospholipase A1 (phosphatidylethanolamine, n-C12:0) (periplasm)
   H2O + Phosphatidylethanolamine (didodecanoyl, n-C12:0) -> 2-Acyl-sn-glycero-3-phosphoethanolamine (n-C12:0) + Dodecanoate (n-C12:0) + H+  (periplasm)

48. Phospholipase A1 (phosphatidylethanolamine, n-C14:0) (periplasm)
   H2O + Phosphatidylethanolamine (ditetradecanoyl, n-C14:0) -> 2-Acyl-sn-glycero-3-phosphoethanolamine (n-C14:0) + H+ + Tetradecanoate (n-C14:0)  (periplasm)

49. Phospholipase A1 (phosphatidylethanolamine, n-C16:0) (periplasm), EC 3.1.1.32
   H2O + Phosphatidylethanolamine (dihexadecanoyl, n-C16:0) -> 2-Acyl-sn-glycero-3-phosphoethanolamine (n-C16:0) + H+ + Hexadecanoate (n-C16:0)  (periplasm)

50. Phospholipase A1 (phosphatidylethanolamine, n-C16:1) (periplasm)
   H2O + Phosphatidylethanolamine (dihexadec-9enoyl, n-C16:1) -> 2-Acyl-sn-glycero-3-phosphoethanolamine (n-C16:1) + H+ + Hexadecenoate (n-C16:1)  (periplasm)

51. Phospholipase A1 (phosphatidylethanolamine, n-C18:0) (periplasm), EC 3.1.1.32
   H2O + Phosphatidylethanolamine (dioctadecanoyl, n-C18:0) -> 2-Acyl-sn-glycero-3-phosphoethanolamine (n-C18:0) + H+ + Octadecanoate (n-C18:0)  (periplasm)

52. Phospholipase A1 (phosphatidylethanolamine, n-C18:1) (periplasm)
   H2O + Phosphatidylethanolamine (dioctadec-11-enoyl, n-C18:1) -> 2-Acyl-sn-glycero-3-phosphoethanolamine (n-C18:1) + H+ + Octadecenoate (n-C18:1)  (periplasm)

53. Phospholipase A1 (phosphatidylglycerol, n-C12:0) (periplasm)
   H2O + Phosphatidylglycerol (didodecanoyl, n-C12:0) -> 2-Acyl-sn-glycero-3-phosphoglycerol (n-C12:0) + Dodecanoate (n-C12:0) + H+  (periplasm)

54. Phospholipase A1 (phosphatidylglycerol, n-C14:0) (periplasm)
   H2O + Phosphatidylglycerol (ditetradecanoyl, n-C14:0) -> 2-Acyl-sn-glycero-3-phosphoglycerol (n-C14:0) + H+ + Tetradecanoate (n-C14:0)  (periplasm)

55. Phospholipase A1 (phosphatidylglycerol, n-C14:1) (periplasm)
   H2O + Phosphatidylglycerol (ditetradec-7-enoyl, n-C14:1) -> 2-Acyl-sn-glycero-3-phosphoglycerol (n-C14:1) + H+ + Tetradecenoate (n-C14:1)  (periplasm)

56. Phospholipase A1 (phosphatidylglycerol, n-C16:0) (periplasm)
   H2O + Phosphatidylglycerol (dihexadecanoyl, n-C16:0) -> 2-Acyl-sn-glycero-3-phosphoglycerol (n-C16:0) + H+ + Hexadecanoate (n-C16:0)  (periplasm)

57. Phospholipase A1 (phosphatidylglycerol, n-C16:1) (periplasm)
   H2O + Phosphatidylglycerol (dihexadec-9-enoyl, n-C16:1) -> 2-Acyl-sn-glycero-3-phosphoglycerol (n-C16:1) + H+ + Hexadecenoate (n-C16:1)  (periplasm)

58. Phospholipase A1 (phosphatidylglycerol, n-C18:0) (periplasm)
   H2O + Phosphatidylglycerol (dioctadecanoyl, n-C18:0) -> 2-Acyl-sn-glycero-3-phosphoglycerol (n-C18:0) + H+ + Octadecanoate (n-C18:0)  (periplasm)

59. Phospholipase A1 (phosphatidylglycerol, n-C18:1) (periplasm)
   H2O + Phosphatidylglycerol (dioctadec-11-enoyl, n-C18:1) -> 2-Acyl-sn-glycero-3-phosphoglycerol (n-C18:1) + H+ + Octadecenoate (n-C18:1)  (periplasm)

Genes: WP_002557967.1, WP_039387473.1, WP_002557750.1

Subsystem: Glycerophospholipid metabolism